Peptidoglycan biosynthesis in Serratia plymuthica (strain AS9)
Subsystem of Path2Models BMID000000141163, a genome-scale metabolic model of Serratia plymuthica (strain AS9). It holds 14 reactions and 11 genes.
The model assigns no subsystems; reactions are grouped by the KEGG pathway of their KEGG reaction, so a group may be only a fragment of its pathway. Arrows are two-way because the pipeline did not curate directions.

1. UDP-N-acetylmuramoyl-L-alanyl-D-glutamyl-meso-2,6-diaminoheptanedioate:D-alanyl-D-alanine ligase(ADP-forming) (MNXR5251_i), EC 6.3.2.10, 6.3.2.15
   H(+) + UDP-N-acetylmuramoyl-L-alanyl-D-glutamyl-6-carboxy-L-lysyl-D-alanyl-D-alanine + ADP + phosphate <-> UDP-N-acetylmuramoyl-L-alanyl-D-gamma-glutamyl-meso-2,6-diaminoheptanedioate(4-) + ATP + D-alanyl-D-alanine  (intracellular)
   Genes: murF [SerAS9_0691]

2. D-alanine:D-alanine ligase (ADP-forming) (MNXR614_i), EC 6.3.2.4
   H(+) + D-alanyl-D-alanine + ADP + phosphate <-> 2 D-alanine zwitterion + ATP  (intracellular)
   Genes: SERAS9_RS03555 [SerAS9_0697] or ddlA [SerAS9_1336]

3. UDP-N-acetylmuramoyl-L-alanyl-D-glutamyl-L-lysine:alanyl-D-alanine ligase (ADP-forming) (MNXR56012_i), EC 6.3.2.10
   H(+) + ADP + UDP-N-acetyl-alpha-D-muramoyl-L-alanyl-gamma-D-glutamyl-L-lysyl-D-alanyl-D-alanine + phosphate <-> ATP + D-alanyl-D-alanine + UDP-N-acetylmuramoyl-L-alanyl-D-gamma-glutamyl-L-lysine(3-)  (intracellular)
   Genes: murF [SerAS9_0691]

4. UDP-N-acetylmuramoyl-L-alanyl-D-glutamate:(L)-meso-2,6-diaminoheptanedioate gamma-ligase (ADP-forming) (MNXR5186_i), EC 6.3.2.13
   H(+) + UDP-N-acetylmuramoyl-L-alanyl-D-gamma-glutamyl-meso-2,6-diaminoheptanedioate(4-) + ADP + phosphate <-> ATP + meso-2,6-diaminopimelic acid dizwitterion + UDP-N-acetylmuramoyl-L-alanyl-D-glutamate(4-)  (intracellular)
   Genes: murE [SerAS9_0690]

5. UDP-N-acetylmuramoyl-L-alanine:D-glutamate ligase(ADP-forming) (MNXR5205_i), EC 6.3.2.9
   H(+) + ADP + phosphate + UDP-N-acetylmuramoyl-L-alanyl-D-glutamate(4-) <-> UDP-N-acetylmuramoyl-L-alaninate(3-) + ATP + D-glutamate  (intracellular)
   Genes: murD [SerAS9_0693]

6. UDP-N-acetylmuramate:L-alanine ligase (ADP-forming) (MNXR55986_i), EC 6.3.2.8
   H(+) + UDP-N-acetylmuramoyl-L-alaninate(3-) + ADP + phosphate <-> ATP + L-alanine zwitterion + UDP-N-acetyl-alpha-D-muramate  (intracellular)
   Genes: murC [SerAS9_0696]

7. UDP-N-acetylmuramate:NADP+ oxidoreductase (MNXR56251_i), EC 1.1.1.158
   H(+) + NADH(2-) + UDP-N-acetyl-3-O-(1-carboxylatovinyl)-alpha-D-glucosamine <-> UDP-N-acetyl-alpha-D-muramate + NAD(+)  (intracellular)
   Genes: murB [SerAS9_0223]

8. UDP-N-acetylmuramate:NADP+ oxidoreductase (MNXR55988_i), EC 1.1.1.158
   H(+) + UDP-N-acetyl-3-O-(1-carboxylatovinyl)-alpha-D-glucosamine + NADPH <-> NADP(+) + UDP-N-acetyl-alpha-D-muramate  (intracellular)
   Genes: murB [SerAS9_0223]

9. undecaprenyl-diphosphate phosphohydrolase (MNXR56541_i), EC 3.6.1.27
   H2O + Undecaprenyl diphosphate <-> H(+) + ditrans,octacis-undecaprenyl phosphate + phosphate  (intracellular)
   Genes: bacA [SerAS9_4402]

10. UDPMurAc(oyl-L-Ala-D-gamma-Glu-L-Lys-D-Ala-D-Ala):undecaprenyl-phosphate phospho-N-acetylmuramoyl-pentapeptide-transferase (MNXR59903_i), EC 2.7.8.13
   undecaprenyldiphosphonato-N-acetylmuramoyl-L-alanyl-D-gamma-glutamyl-L-lysyl-D-alanyl-D-alanine + UMP(2-) <-> UDP-N-acetyl-alpha-D-muramoyl-L-alanyl-gamma-D-glutamyl-L-lysyl-D-alanyl-D-alanine + ditrans,octacis-undecaprenyl phosphate  (intracellular)
   Genes: mraY [SerAS9_0692]

11. UDP-N-acetylmuramoyl-L-alanyl-gamma-D-glutamyl-meso-2,6-diaminopimeloyl-D-alanyl-D-alanine:undecaprenyl-phosphate phospho-N-acetylmuramoyl-pentapeptide-transferase (MNXR36199_i), EC 2.7.8.13
   UDP-N-acetylmuramoyl-L-alanyl-D-glutamyl-6-carboxy-L-lysyl-D-alanyl-D-alanine + ditrans,octacis-undecaprenyl phosphate <-> N-acetylmuramoyl-L-alanyl-D-glutamyl-meso-2,6-diaminopimelyl-D-alanyl-D-alanine-diphosphoundecaprenol + UMP(2-)  (intracellular)
   Genes: mraY [SerAS9_0692]

12. UDP-N-acetyl-D-glucosamine:undecaprenyl-diphospho-N-acetylmuramoyl-L-alanyl-gamma-D-glutamyl-meso-2,6-diaminopimeloyl-D-alanyl-D-alanine 4-beta-N-acetylglucosaminlytransferase (MNXR55985_i), EC 2.4.1.227
   H(+) + N-acetylmuramoyl-L-alanyl-D-glutamyl-meso-2,6-diaminopimelyl-D-alanyl-D-alanine-diphosphoundecaprenyl-N-acetylglucosamine + UDP <-> N-acetylmuramoyl-L-alanyl-D-glutamyl-meso-2,6-diaminopimelyl-D-alanyl-D-alanine-diphosphoundecaprenol + UDP-N-acetyl-alpha-D-glucosamine(2-)  (intracellular)
   Genes: murG [SerAS9_0695]

13. Phosphoenolpyruvate:UDP-N-acetyl-D-glucosamine 1-carboxyvinyl-transferase (MNXR55980_i), EC 2.5.1.7
   UDP-N-acetyl-alpha-D-glucosamine(2-) + phosphoenolpyruvate <-> UDP-N-acetyl-3-O-(1-carboxylatovinyl)-alpha-D-glucosamine + phosphate  (intracellular)
   Genes: murA [SerAS9_4459]

14. UDP-N-acetyl-D-glucosamine:N-acetyl-alpha-D-muramyl(oyl-L-Ala-gamma-D-Glu-L-Lys-D-Ala-D-Ala)-diphosphoundecaprenol 4-beta-N-acetylglucosaminlytransferase (MNXR55984_i), EC 2.4.1.227
   H(+) + undecaprenyldiphosphonato-N-acetyl-(N-acetylglucosaminyl)muramoyl-L-alanyl-gamma-D-glutamyl-L-lysyl-D-alanyl-D-alanine + UDP <-> undecaprenyldiphosphonato-N-acetylmuramoyl-L-alanyl-D-gamma-glutamyl-L-lysyl-D-alanyl-D-alanine + UDP-N-acetyl-alpha-D-glucosamine(2-)  (intracellular)
   Genes: murG [SerAS9_0695]

Genes: murF, murE, murC, murD, SERAS9_RS03555, ddlA, murA, murB, bacA, murG, mraY